Organism: Morella rubra. Proteins placed by automatic annotation (unreviewed entries).

Sub-pathway: trans-cinnamate from L-phenylalanine
Step 1 of 1: phenylalanine ammonia-lyase (EC 4.3.1.24); phenylalanine/tyrosine ammonia-lyase (EC 4.3.1.25). Genes: CJ030_MR0G018649 (A0A6A1UHB1), CJ030_MR6G016511 (A0A6A1V9A9), CJ030_MR2G012866 (A0A6A1WF07)
  L-phenylalanine = (E)-cinnamate + NH4(+) [RHEA:21384]

Pathway: trans-cinnamate biosynthesis (phenylpropanoid metabolism) in Morella rubra.
